Propanoate metabolism in Pantoea sp YR343
Subsystem of AGORA2 Pantoea sp YR343, a genome-scale metabolic model of Pantoea sp YR343, version 2.01. It holds 5 reactions and 6 genes.
Reactions are grouped by the subsystem they have in other AGORA2 strains.

1. Acetoacetyl Coenzyme A:Acetate Coa-Transferase (AACOAT), EC 6.2.1.16
   Acetoacetate + ATP + CoA → Acetoacetyl-CoA + AMP + Diphosphate  (cytoplasm)
   Genes: PMI39_RS23190 and unknown gene

2. 2-Oxobutanoate formate lyase (OBTFL), EC 2.3.1.54
   2-Oxobutanoate + CoA → Formate + Propanoyl-CoA  (cytoplasm)
   Genes: PMI39_RS02555 or PMI39_RS00675

3. Phosphate acetyltransferase (PTA2), EC 2.3.1.8
   phosphate + Propanoyl-CoA → CoA + Propanoyl phosphate  (cytoplasm)
   Genes: PMI39_RS09590

4. Propionate kinase (PPAKr), EC 2.7.2.1
   ADP + Propanoyl phosphate ⇌ ATP + Propionate  (cytoplasm)
   Genes: PMI39_RS09585

5. Acetate Coenzyme A Ligase (ADP-Forming) (ACCOAL), EC 6.2.1.13
   ATP + CoA + Propionate → ADP + phosphate + Propanoyl-CoA  (cytoplasm)
   Genes: unknown gene and PMI39_RS22110

Genes: PMI39_RS23190, PMI39_RS22110, PMI39_RS02555, PMI39_RS00675, PMI39_RS09585, PMI39_RS09590